S-methyl-L-methionine cycle

Organism: Catharanthus roseus
Source: CroseusCyc enzyme list, placed on PMN pathways by enzyme name (computationally predicted pathway/genome database)

Steps:
1. S-adenosyl-L-methionine + L-methionine => S-adenosyl-L-homocysteine + S-methyl-L-methionine (EC 2.1.1.12; METHIONINE-S-METHYLTRANSFERASE-RXN)
   enzyme: methionine S-methyltransferase, encoded by CRO_135496, CRO_138251
   follows step 2
2. L-homocysteine + S-methyl-L-methionine => 2 L-methionine + H+ (EC 2.1.1.10; MMUM-RXN)
   enzyme: homocysteine S-methyltransferase, encoded by CRO_139604, CRO_130448

Genes (4): CRO_135496, CRO_138251, CRO_139604, CRO_130448

Identifier: PWY-5441
Synonyms: SMM cycle
Pathway class: L-methionine Salvage
Evidence in the reference record: experimental
References: PMID 12692340, 10747987

Summary (from the reference record of this pathway):
S-methylmethionine (SMM) is synthesized from methionine by methionine S-methyltransferase (MMT), a unique enzyme to plants. SMM has been hypothesized to be an essential methyl donor or transport form of sulfur. These remain to be tested. The SMM cycle has been hypothesized to rectify overshoots in the conversion of free methionine required for protein biosynthesis to adenosylmethionine in the SAM cycle (S-adenosyl-L-methionine cycle II) by providing a way to convert the methionine moiety locked up in adenosylmethionine back to free methionine. Alternatively, the SMM cycle has been hypothesized to regulate the cellular adenosylmethionine level hence the methylation ratio. Characterization of an Arabidopsis MMT knock-out mutant, which has a significant higher level of adenosylmethionine content and unaltered free methionine pool, indicates the SMM cycle contributes to regulation of cellular methylation ratio rather than preventing depletion of free methionine. SMM cycle operates through out the plant, and consumes one-half of the adenosylmethionine produced in the Arabidopsis leaves.
